EMBL GEMs bacterium endosymbiont of Mortierella elongata FMR23 6: Cysteine Metabolism
Organism: bacterium endosymbiont of Mortierella elongata FMR23 6
6 reactions and 6 genes.
The model file names no subsystems; reactions are grouped by the subsystem or pathway that their identifiers have in BiGG, VMH, KEGG or MetaCyc, so a group may be only a fragment of its pathway.

- O-Acetyl-L-serine + Reduced thioredoxin + Thiosulfate <=> Acetate + L-Cysteine + H+ + Sulfite + Oxidized thioredoxin in the cytosol. Cysteine synthase  Thiosulfate (EC 2.5.1.47, 2.5.1.49, 4.2.99.8), no gene assigned.
- L-Cysteine + H2O => Hydrogen sulfide + Ammonium + Pyruvate in the cytosol. Cysteine Desulfhydrase (EC 4.4.1.8), encoded by WP_045361743.1.
- L-Cysteine => L-Alanine + Sulfur in the cytosol. Cysteine desulfurase, encoded by WP_045362242.1.
- Cys-Gly + H2O => L-Cysteine + Glycine in the cytosol. Alanyl aminopeptidase (cys-gly) (EC 3.4.13.18), encoded by WP_045361856.1 or WP_045362242.1 or WP_045362764.1.
- ATP + GTP + H2O + Sulfate => Adenosine 5'-phosphosulfate + GDP + Phosphate + Diphosphate in the cytosol. Sulfate adenyltransferase (EC 2.7.7.4), encoded by WP_026922084.1.
- O-Acetyl-L-serine + Thiosulfate => Acetate + S-Sulfo-L-cysteine in the cytosol. O-acetyl-L-serine sulfhydrylase (EC 2.5.1.47), encoded by WP_045365046.1.

Genes: WP_045361856.1, WP_045362242.1, WP_045362764.1, WP_045361743.1, WP_026922084.1, WP_045365046.1